Organism: Thauera phenylacetica B4P. Proteins placed by automatic annotation (unreviewed entries).

Sub-pathway: dUMP from dCTP (dUTP route)
Step 1 of 2: dCTP deaminase (EC 3.5.4.13). Genes: dcd (C667_18941, N6ZMD2)
  dCTP + H2O + H(+) = dUTP + NH4(+) [RHEA:22680]
Step 2 of 2: dUTP diphosphatase (EC 3.6.1.23). Genes: dut (C667_06534, N7A0N2)
  dUTP + H2O = dUMP + diphosphate + H(+) [RHEA:10248]

Pathway: dUMP biosynthesis (pyrimidine metabolism) in Thauera phenylacetica B4P.
